Sulfur metabolism - Vibrio tarriae
KEGG pathway vti00920
Organism: Vibrio tarriae (Prokaryotes > Bacteria > other Gammaproteobacteria > Vibrio)
Derived from the reference map by orthology, which does not show that the pathway is active here.
Only part of this genome's gene assignments is listed here.
Class: Metabolism > Energy metabolism

[Assimilatory sulfate reduction, sulfate => H2S (module M00176, complete in this genome)]
(1) Sulfate <=> Adenylyl sulfate. ATP + Sulfate <=> Diphosphate + Adenylyl sulfate (R00529, EC 2.7.7.4). Catalysed by sulfate adenylyltransferase subunit 1: CEQ48_06225; sulfate adenylyltransferase subunit 2: CEQ48_06220.
(2) Adenylyl sulfate => 3'-Phosphoadenylyl sulfate. ATP + Adenylyl sulfate <=> ADP + 3'-Phosphoadenylyl sulfate (R00509, EC 2.7.1.25). Catalysed by adenylylsulfate kinase: cysC (CEQ48_06230).
(3) 3'-Phosphoadenylyl sulfate => Sulfite. Thioredoxin + 3'-Phosphoadenylyl sulfate <=> Thioredoxin disulfide + Sulfite + Adenosine 3',5'-bisphosphate (R02021, EC 1.8.4.8). Catalysed by phosphoadenosine phosphosulfate reductase: CEQ48_17070.
(4) Sulfite <=> Hydrogen sulfide. Hydrogen sulfide + 3 NADP+ + 3 H2O <=> Sulfite + 3 NADPH + 3 H+ (R00858, EC 1.8.1.2). Catalysed by sulfite reductase (NADPH) flavoprotein alpha-component: CEQ48_17080; sulfite reductase (NADPH) hemoprotein beta-component: cysI (CEQ48_17075).

[Cysteine biosynthesis, serine => cysteine (module M00021, complete in this genome)]
(1) L-Serine => O-Acetyl-L-serine. L-Serine + Acetyl-CoA <=> O-Acetyl-L-serine + CoA (R00586, EC 2.3.1.30). Catalysed by serine O-acetyltransferase: CEQ48_05775, CEQ48_14270, CEQ48_14290.
(2) O-Acetyl-L-serine + Hydrogen sulfide => L-Cysteine. O-Acetyl-L-serine + Hydrogen sulfide <=> L-Cysteine + Acetate (R00897, EC 2.5.1.47). Catalysed by cysteine synthase: CEQ48_13605, cysK (CEQ48_14060).

[Further reactions]
3'-Phosphoadenylyl sulfate => Adenylyl sulfate. 3'-Phosphoadenylyl sulfate + H2O <=> Adenylyl sulfate + Orthophosphate (R00508, EC 3.1.3.7). Catalysed by 3'(2'), 5'-bisphosphate nucleotidase: cysQ (CEQ48_19715).
O-Succinyl-L-homoserine + Hydrogen sulfide => Succinate + L-Homocysteine. O-Succinyl-L-homoserine + Hydrogen sulfide <=> L-Homocysteine + Succinate (R01288, EC 2.5.1.48). Catalysed by cystathionine gamma-synthase: metB (CEQ48_05625).
Hydrogen sulfide => Polysulfide. n Hydrogen sulfide + n Quinone <=> Polysulfide + n Hydroquinone (R10152, EC 1.8.5.4). Catalysed by sulfide:quinone oxidoreductase: CEQ48_05920.
Thiosulfate => Sulfite. Thiosulfate + Cyanide ion <=> Sulfite + Thiocyanate (R01931, EC 2.8.1.1). Catalysed by thiosulfate/3-mercaptopyruvate sulfurtransferase: CEQ48_00270; thiosulfate sulfurtransferase: CEQ48_19235; thiosulfate sulfurtransferase: CEQ48_02175.
L-Homoserine => O-Succinyl-L-homoserine. Succinyl-CoA + L-Homoserine <=> CoA + O-Succinyl-L-homoserine (R01777, EC 2.3.1.46). Catalysed by homoserine O-succinyltransferase/O-acetyltransferase: CEQ48_11025.

[Other genes on the map]
CEQ48_16165: sulfate ABC transporter ATP-binding protein [K02045; EC 7.3.2.3]
cysT (CEQ48_16175): sulfate ABC transporter permease subunit CysT [K02046]
cysW (CEQ48_16170): sulfate ABC transporter permease subunit CysW [K02047]
CEQ48_16180: sulfate/thiosulfate transport system substrate-binding protein [K02048]

[Modules complete in this genome]
Cysteine biosynthesis, serine => cysteine (M00021)
Assimilatory sulfate reduction, sulfate => H2S (M00176)
